L-threonine degradation via oxydo-reductase pathway in Kangiella profundi

Class: Amino-acid degradation. Proteins placed by automatic annotation (unreviewed entries).

Sub-pathway: glycine from L-threonine
Step 1 of 2: L-threonine 3-dehydrogenase (EC 1.1.1.103). Genes: tdh (CW740_00420, A0A2K9AV37)
  L-threonine + NAD(+) = (2S)-2-amino-3-oxobutanoate + NADH + H(+) [RHEA:13161]
Step 2 of 2: glycine C-acetyltransferase (EC 2.3.1.29). Genes: kbl (CW740_00415, A0A2K9AYN7)
  glycine + acetyl-CoA = (2S)-2-amino-3-oxobutanoate + CoA [RHEA:20736]
